DNA replication in Marilutibacter maris

Class: Genetic information processing. Proteins placed by automatic annotation (unreviewed entries).

Member: ribonucleoside-diphosphate reductase (EC 1.17.4.1). Genes: C9I47_2660 (A0A2U9T6E1), C9I47_2661 (A0A2U9TAY0)
  a 2'-deoxyribonucleoside 5'-diphosphate + [thioredoxin]-disulfide + H2O = a ribonucleoside 5'-diphosphate + [thioredoxin]-dithiol [RHEA:23252]
